A KEGG organism pathway
Organism: Azospirillum humicireducens (Prokaryotes > Bacteria > Alphaproteobacteria > Azospirillum)
The steps and any description are KEGG's general ones. This genome's genes are matched to them by orthology.

## Genes
- rpoB (A6A40_01805): DNA-directed RNA polymerase subunit beta [K03043; EC 2.7.7.6]
- rpoC (A6A40_01810): DNA-directed RNA polymerase subunit beta' [K03046; EC 2.7.7.6]
- A6A40_07590: DNA-directed RNA polymerase subunit alpha [K03040; EC 2.7.7.6]
- A6A40_06435: DNA-directed RNA polymerase subunit omega [K03060; EC 2.7.7.6]

The pathway described above: RNA polymerase - Azospirillum humicireducens
KEGG pathway ahu03020
Class: Genetic Information Processing > Transcription
